One subsystem of EMBL GEMs Paraburkholderia rhizoxinica HKI 454, a genome-scale metabolic model of Paraburkholderia rhizoxinica HKI 454: 4 reactions and 3 genes.
The model file names no subsystems; reactions are grouped by the subsystem or pathway that their identifiers have in BiGG, VMH, KEGG or MetaCyc, so a group may be only a fragment of its pathway.

1. Glycine C acetyltransferase  irreversible, EC 2.3.1.37
   L-2-Amino-3-oxobutanoate + CoA => Acetyl-CoA + Glycine  (cytosol)
   Genes: WP_041754914.1

2. HSDx, EC 1.1.1.3
   L-Homoserine + NAD+ <=> L-Aspartate 4-semialdehyde + H+ + NADH  (cytosol)
   Genes: WP_041754234.1

3. L-allo-Threonine Aldolase, EC 4.1.2.5
   L-Allo-threonine => Acetaldehyde + Glycine  (cytosol)
   Genes: WP_013435781.1

4. Threonine aldolase, EC 4.1.2.5
   L-Threonine => Acetaldehyde + Glycine  (cytosol)
   Genes: WP_013435781.1

Genes: WP_041754914.1, WP_041754234.1, WP_013435781.1

Subsystem: Glycine, serine, alanine, and threonine metabolism